Short day regulated expression of florigens

Organism: Juglans regia
Source: Plant Reactome R-JRE-8934108; GO: inflorescence development (GO:0010229)

Inferred computationally, by protein orthology, from the curated rice pathway; names of forms and residue numbers follow that pathway's proteins.

Parent pathway: Inflorescence development

Steps, following the curated links (steps without a link are placed after those that make their inputs):

Step 1. Formation of LC2:VIL2 complex
Inputs: Homologues of LC2 + Homologues of VIL2
Outputs: LC2:VIL2
Takes place in: nucleoplasm
Where:
  Homologues of LC2 = any of LOC109013199, LOC108998825
  Homologues of VIL2 = any of Jr10_21410, Jr10_21400, Jr01_28810, Jr01_28800
  LC2:VIL2 = complex of Homologues of LC2, Homologues of VIL2

Step 2. Expression of LF
Outputs: Homologues of LF
Takes place in: nucleoplasm
Inhibitors (-): LC2:VIL2
Where:
  Homologues of LF = any of LOC108981998, LOC109007880

Step 3. Expression of Hd1 under short day photoperiod
Outputs: LOC109001350
Takes place in: nucleoplasm
Inhibitors (-): Homologues of LF
Followed by: step 4

Step 4. Expression of Ghd8 under short day photoperiod
Outputs: Homologues of Ghd8
Takes place in: nucleoplasm
Activated by: LOC109001350
Where:
  Homologues of Ghd8 = any of LOC109012777, LOC109002552

Step 5. Homodimerization of HAF1
Inputs: 2 Homologues of HAF1
Outputs: HAF1 homodimer
Takes place in: nucleoplasm
Where:
  Homologues of HAF1 = any of Jr15_04630, Jr13_00940, Jr16_17500, Jr15_04640, Jr16_17510, Jr13_00930, Jr16_22120, Jr16_17490, LOC108992256
  HAF1 homodimer = complex of 2 Homologues of HAF1

Step 6. Binding of HAF1 to Hd1
Inputs: HAF1 homodimer + LOC109001350
Outputs: Hd1:HAF1
Takes place in: nucleoplasm
Catalysed by: HAF1 homodimer, ubiquitin protein ligase activity
Where:
  Hd1:HAF1 = complex of HAF1 homodimer, LOC109001350

Step 7. Ubiquitin mediated degradation of Hd1
Inputs: Hd1:HAF1
Outputs: LOC109001350 {ubiquitinylated lysine}
Takes place in: nucleoplasm

Step 8. Expression of COL13
Outputs: LOC108992144
Takes place in: nucleoplasm
Activated by: LOC108979502

Genes (22): Jr01_28800, Jr01_28810, Jr10_21400, Jr10_21410, Jr13_00930, Jr13_00940, Jr15_04630, Jr15_04640, Jr16_17490, Jr16_17500, Jr16_17510, Jr16_22120, LOC108979502, LOC108981998, LOC108992144, LOC108992256, LOC108998825, LOC109001350, LOC109002552, LOC109007880, LOC109012777, LOC109013199